Protoporphyrin-IX biosynthesis in Halogeometricum rufum

Class: Porphyrin-containing compound metabolism. Proteins placed by automatic annotation (unreviewed entries).

Sub-pathway: 5-aminolevulinate from L-glutamyl-tRNA(Glu)
Step 1 of 2: glutamyl-tRNA reductase (EC 1.2.1.70). Genes: hemA (SAMN04487947_2773, A0A1I6I2G0)
  (S)-4-amino-5-oxopentanoate + tRNA(Glu) + NADP(+) = L-glutamyl-tRNA(Glu) + NADPH + H(+) [RHEA:12344]
Step 2 of 2: glutamate-1-semialdehyde 2,1-aminomutase (EC 5.4.3.8). Genes: hemL (SAMN04487947_0194, A0A1I6FXS8)
  (S)-4-amino-5-oxopentanoate = 5-aminolevulinate [RHEA:14265]

Sub-pathway: coproporphyrinogen-III from 5-aminolevulinate
Step 1 of 4: porphobilinogen synthase (EC 4.2.1.24). Genes: SAMN04487947_0199 (A0A1I6FXP5)
  2 5-aminolevulinate = porphobilinogen + 2 H2O + H(+) [RHEA:24064]
